Molybdopterin biosynthesis in Lancefieldella parvula DSM 20469

Class: Cofactor biosynthesis. Proteins placed by automatic annotation (unreviewed entries).

Member: molybdopterin molybdotransferase (EC 2.10.1.1). Genes: Apar_0260 (C8W9A3)
  adenylyl-molybdopterin + molybdate = Mo-molybdopterin + AMP + H(+) [RHEA:35047]
Member: GTP 3',8-cyclase (EC 4.1.99.22). Genes: moaA (Apar_0257, C8W9A0)
  GTP + AH2 + S-adenosyl-L-methionine = (8S)-3',8-cyclo-7,8-dihydroguanosine 5'-triphosphate + 5'-deoxyadenosine + L-methionine + A + H(+) [RHEA:49576]
Member: cyclic pyranopterin monophosphate synthase (EC 4.6.1.17). Genes: moaC (Apar_0258, C8W9A1)
  (8S)-3',8-cyclo-7,8-dihydroguanosine 5'-triphosphate = cyclic pyranopterin phosphate + diphosphate [RHEA:49580]
Other members. Genes: Apar_0261 (C8W9A4)
